Ankfy1
Organism: Rattus norvegicus (translated from human by orthology)
Evidence: text mining, prediction, high-throughput screens or automatic expansion of pathway diagrams; not curated as such by hand
Identifier: A0A8I6ALW4

Text-mined or predicted regulation:
- E2f4 regulates transcription of Ankfy1 [HTRIdb, PAZAR, DoRothEA confidence D; PMID 17531812]
- Transcription factors without a cited paper, each regulates transcription of Ankfy1: A0A8I5ZMQ8 [ARACNe-GTEx, PAZAR, DoRothEA confidence D]; A6HJD2, A6JMJ5 [ENCODE-proximal]; A6IHU9, Egr1, Esr1, Ets1, Foxa1, Gata3, Tfap2c [PAZAR, DoRothEA confidence D]; Pax8 [ReMap, DoRothEA confidence D]